# Chlorocyclohexane and chlorobenzene degradation - Bordetella sp. H567
KEGG pathway boh00361
Organism: Bordetella sp. H567 (Prokaryotes > Bacteria > Betaproteobacteria > Bordetella)
Derived from the reference map by orthology, which does not show that the pathway is active here.
Class: Metabolism > Xenobiotics biodegradation and metabolism

[Reactions]
* 2-Chloromaleylacetate => 2-Maleylacetate. 2-Chloromaleylacetate + NADH <=> 2-Maleylacetate + NAD+ + Cl- (R05355, EC 1.3.1.32). Catalysed by maleylacetate reductase: AKI39_06595, AKI39_12195.
* Benzene-1,2,4-triol => 2-Maleylacetate. Benzene-1,2,4-triol + Oxygen <=> 2-Maleylacetate (R03891, EC 1.13.11.37). Catalysed by hydroxyquinol 1,2-dioxygenase: AKI39_06590.
* 2,5-Dichloro-carboxymethylenebut-2-en-4-olide => 2,5-Dichloro-4-oxohex-2-enedioate. 2,5-Dichloro-carboxymethylenebut-2-en-4-olide + H2O <=> 2,5-Dichloro-4-oxohex-2-enedioate (R06835, EC 3.1.1.45). Catalysed by carboxymethylenebutenolidase: AKI39_03885, AKI39_16635.
* 2,5-Dichloro-4-oxohex-2-enedioate => 2-Chloro-3-oxoadipate. 2,5-Dichloro-4-oxohex-2-enedioate + 2 NADH + 2 H+ <=> 2-Chloro-3-oxoadipate + Hydrochloric acid + 2 NAD+ (R06848, EC 1.3.1.32). Catalysed by maleylacetate reductase: AKI39_06595, AKI39_12195.
* Chloroacetic acid => Glycolate. Chloroacetic acid + H2O <=> Glycolate + Hydrochloric acid (R05287, EC 3.8.1.2, 3.8.1.3). Catalysed by 2-haloacid dehalogenase: AKI39_04175, AKI39_19150; haloacetate dehalogenase: AKI39_23380.
* cis-2-Chloro-4-carboxymethylenebut-2-en-1,4-olide => 2-Chloromaleylacetate. cis-2-Chloro-4-carboxymethylenebut-2-en-1,4-olide + H2O <=> 2-Chloromaleylacetate (R05511, EC 3.1.1.45). Catalysed by carboxymethylenebutenolidase: AKI39_03885, AKI39_16635.
* trans-4-Carboxymethylenebut-2-en-4-olide => 2-Maleylacetate. trans-4-Carboxymethylenebut-2-en-4-olide + H2O <=> 2-Maleylacetate (R06838, EC 3.1.1.45). Catalysed by carboxymethylenebutenolidase: AKI39_03885, AKI39_16635.
* 2,4-Dichlorophenoxyacetate => 2,4-Dichlorophenol. 2,4-Dichlorophenoxyacetate + 2-Oxoglutarate + Oxygen <=> 2,4-Dichlorophenol + Glyoxylate + Succinate + CO2 (R05419, EC 1.14.11.-). Catalysed by 2,4-dichlorophenoxyacetate dioxygenase: AKI39_21565.
* 4-Chlorophenoxyacetate => 4-Chlorophenol. 4-Chlorophenoxyacetate + 2-Oxoglutarate + Oxygen <=> 4-Chlorophenol + Glyoxylate + Succinate + CO2 (R05493, EC 1.14.11.-). Catalysed by 2,4-dichlorophenoxyacetate dioxygenase: AKI39_21565.
* 4-Chlorocatechol => 3-Chloro-cis,cis-muconate. 4-Chlorocatechol + Oxygen <=> 3-Chloro-cis,cis-muconate (R04258, EC 1.13.11.1). Catalysed by catechol 1,2-dioxygenase: AKI39_12715.
* cis-4-Carboxymethylenebut-2-en-4-olide => 2-Maleylacetate. cis-4-Carboxymethylenebut-2-en-4-olide + H2O <=> 2-Maleylacetate (R03893, EC 3.1.1.45). Catalysed by carboxymethylenebutenolidase: AKI39_03885, AKI39_16635.
* 3-Chloro-cis,cis-muconate => Protoanemonin. 3-Chloro-cis,cis-muconate <=> Protoanemonin + Hydrochloric acid + CO2 (R05390, EC 5.5.1.1). Catalysed by muconate cycloisomerase: AKI39_12725.
* Protoanemonin => cis-Acetylacrylate. Protoanemonin + H2O <=> cis-Acetylacrylate (R05510, EC 3.1.1.45). Catalysed by carboxymethylenebutenolidase: AKI39_03885, AKI39_16635.
* Tetrachlorocatechol => Tetrachloro-cis,cis-muconate. Tetrachlorocatechol + Oxygen <=> Tetrachloro-cis,cis-muconate (R09134, EC 1.13.11.1). Catalysed by catechol 1,2-dioxygenase: AKI39_12715.
* 2,3,5-Trichlorodienelactone => 2,3,5-Trichloromaleylacetate. 2,3,5-Trichlorodienelactone + H2O <=> 2,3,5-Trichloromaleylacetate (R09136, EC 3.1.1.45). Catalysed by carboxymethylenebutenolidase: AKI39_03885, AKI39_16635.
* 2,3,5-Trichloromaleylacetate => 2,4-Dichloro-3-oxoadipate. 2,3,5-Trichloromaleylacetate + 2 NADH + 2 H+ <=> 2,4-Dichloro-3-oxoadipate + 2 NAD+ + Hydrochloric acid (R09137, EC 1.3.1.32). Catalysed by maleylacetate reductase: AKI39_06595, AKI39_12195.
* 2,3,5-Trichloromaleylacetate => 2,4-Dichloro-3-oxoadipate. 2,3,5-Trichloromaleylacetate + 2 NADPH + 2 H+ <=> 2,4-Dichloro-3-oxoadipate + 2 NADP+ + Hydrochloric acid (R09138, EC 1.3.1.32). Catalysed by maleylacetate reductase: AKI39_06595, AKI39_12195.
